Organism: Thermopolyspora flexuosa. Proteins placed by automatic annotation (unreviewed entries).

Member: galactokinase (EC 2.7.1.6). Genes: galK (FHX40_2954, A0A543J071)
  alpha-D-galactose + ATP = alpha-D-galactose 1-phosphate + ADP + H(+) [RHEA:13553]
Member: UDP-glucose--hexose-1-phosphate uridylyltransferase (EC 2.7.7.12). Genes: FHX40_1113 (A0A543IV41)
  alpha-D-galactose 1-phosphate + UDP-alpha-D-glucose = alpha-D-glucose 1-phosphate + UDP-alpha-D-galactose [RHEA:13989]
Member: UDP-glucose 4-epimerase (EC 5.1.3.2). Genes: FHX40_3709 (A0A543J2A6)
  UDP-alpha-D-glucose = UDP-alpha-D-galactose [RHEA:22168]

Pathway: galactose metabolism (carbohydrate metabolism) in Thermopolyspora flexuosa.
